Chromatin organisation > nucleosome remodeling > SWI/SNF chromatin remodeling complexes > plant-specific components > component G2481-1
Cucumis sativus L., MapMan bin assignment (PLAZA 5.0)

Identifier: 12.4.1.3.2
Parent bin: Chromatin organisation > nucleosome remodeling > SWI/SNF chromatin remodeling complexes > plant-specific components

Genes assigned to this bin (1):
- CsaV3_3G002610
